Pathway: Ribosome biogenesis in eukaryotes - Scrofimicrobium appendicitidis
KEGG pathway sapp03008
Organism: Scrofimicrobium appendicitidis (Prokaryotes > Bacteria > Actinomycetota > Scrofimicrobium)
Genes are placed on KEGG's reference pathway by orthology. The organism may not use every step.
Only part of this genome's gene assignments is listed here.
Class: Genetic Information Processing > Translation

Ribosomes are the cellular factories responsible for making proteins. In eukaryotes, ribosome biogenesis involves the production and correct assembly of four rRNAs and about 80 ribosomal proteins. It requires hundreds of factors not present in the mature particle. In the absence of these proteins, ribosome biogenesis is stalled and cell growth is terminated even under optimal growth conditions. The primary pre-rRNA transcript is assembled into the 90S pre-ribosome, which contains both 40S and 60S assembly factors. Within this complex, the pre-rRNA is cleaved. pre-60S ribosomes are subjected to several sequential processing steps in the nucleoplasm involving numerous assembly intermediates before it is exported to the cytoplasm and matured into the 60S ribosomal subunit. The pre-40S ribosome is matured to the small ribosomal subunit in the cytoplasm by cleavage.

## Genes
* rnc (SAC06_06680): ribonuclease III [K03685; EC 3.1.26.3]
* orn (SAC06_07355): oligoribonuclease [K13288; EC 3.1.-.-]
